Vitamin B6 metabolism - Ruminococcus champanellensis
KEGG pathway rch00750
Organism: Ruminococcus champanellensis (Prokaryotes > Bacteria > Clostridia > Ruminococcus)
Projected from a reference pathway through KEGG orthologs, so not all of it need apply to this organism.
Only part of this genome's gene assignments is listed here.
Class: Metabolism > Metabolism of cofactors and vitamins

## Reactions
* 2-Oxo-3-hydroxy-4-phosphobutanoate <=> O-Phospho-4-hydroxy-L-threonine. O-Phospho-4-hydroxy-L-threonine + 2-Oxoglutarate <=> 2-Oxo-3-hydroxy-4-phosphobutanoate + L-Glutamate (R05085, EC 2.6.1.52). Catalysed by phosphoserine aminotransferase: RUM_03920.
* Pyridoxal => Pyridoxal phosphate. ATP + Pyridoxal <=> ADP + Pyridoxal phosphate (R00174, EC 2.7.1.35). Catalysed by pyridoxine kinase: RUM_02290.
* Pyridoxine => Pyridoxine phosphate. ATP + Pyridoxine <=> ADP + Pyridoxine phosphate (R01909, EC 2.7.1.35). Catalysed by pyridoxine kinase: RUM_02290.
* Pyridoxamine => Pyridoxamine phosphate. ATP + Pyridoxamine <=> ADP + Pyridoxamine phosphate (R02493, EC 2.7.1.35). Catalysed by pyridoxine kinase: RUM_02290.
